Organism: Homo sapiens

Components:
PDCD11 (Protein RRP5 homolog, UniProt Q14690)
PWP2 (Periodic tryptophan protein 2 homolog, UniProt Q15269)
RPS19BP1 (Active regulator of SIRT1, UniProt Q86WX3)
BBX (HMG box transcription factor BBX, UniProt Q8WY36)
UTP14A (U3 small nucleolar RNA-associated protein 14 homolog A, UniProt Q9BVJ6)
SENP3 (Sentrin-specific protease 3, UniProt Q9H4L4)

hu.MAP: huMAP3_10039.1
Evidence: machine learning method evidence used in automatic assertion (ECO:0008004)

Complex: Predicted complex BBX-PDCD11-PWP2-RPS19BP1 and others
Complex Portal accession: CPX-12932